One subsystem of AGORA2 Acidobacterium ailaaui PMMR2, a genome-scale metabolic model of Acidobacterium ailaaui PMMR2, version 2.01: 6 reactions and 5 genes.

1. diaminopimelate epimerase, EC 5.1.1.7
   LL-2,6-Diaminoheptanedioate ⇌ meso-2,6-Diaminoheptanedioate  (cytosol)
   Genes: N655_RS0108590

2. diaminopimelate decarboxylase, EC 4.1.1.20
   meso-2,6-Diaminoheptanedioate + H+ → CO2 + L-lysine  (cytosol)
   Genes: N655_RS0111330

3. lysine decarboxylase, EC 4.1.1.18
   H+ + L-lysine → 1,5-Diaminopentane + CO2  (cytosol)
   Genes: N655_RS18395

4. L-2-Amino-6-oxopimelate conversion to 2,3,4,5-Tetrahydrodipicolinate (spontaneous)
   L-2-Amino-6-oxopimelate → H2O + H+ + 2,3,4,5-Tetrahydrodipicolinate  (cytosol)

5. tetrahydrodipicolinate succinylase, EC 2.3.1.117
   H2O + Succinyl-CoA + 2,3,4,5-Tetrahydrodipicolinate → CoA + N-Succinyl-2-L-amino-6-oxoheptanedioate  (cytosol)
   Genes: N655_RS0111365

6. succinyldiaminopimelate transaminase, EC 2.6.1.17
   2-Oxoglutarate + N-Succinyl-LL-2,6-diaminoheptanedioate ⇌ L-glutamate + N-Succinyl-2-L-amino-6-oxoheptanedioate  (cytosol)
   Genes: N655_RS16925

Genes: N655_RS0111330, N655_RS0108590, N655_RS18395, N655_RS16925, N655_RS0111365

Subsystem: Lysine metabolism